Organism: Metamycoplasma phocicerebrale. Proteins placed by automatic annotation (unreviewed entries).

Sub-pathway: acetyl-CoA from acetate
Step 1 of 2: acetate kinase (EC 2.7.2.1). Genes: ackA (DMC14_000240, A0A3Q9V2P5)
  acetate + ATP = acetyl phosphate + ADP [RHEA:11352]

Pathway: acetyl-CoA biosynthesis (metabolic intermediate biosynthesis) in Metamycoplasma phocicerebrale.
